1,4-dihydroxy-2-naphthoate biosynthesis in Mycolicibacterium phlei DSM 43239 = CCUG 21000

Class: Quinol/quinone metabolism. Proteins placed by automatic annotation (unreviewed entries).

Sub-pathway: 1,4-dihydroxy-2-naphthoate from chorismate
Step 2 of 7: 2-succinyl-5-enolpyruvyl-6-hydroxy-3-cyclohexene-1-carboxylic-acid synthase (EC 2.2.1.9). Genes: menD (MPHL21000_02675, A0A5N5VHJ1)
  isochorismate + 2-oxoglutarate + H(+) = 5-enolpyruvoyl-6-hydroxy-2-succinyl-cyclohex-3-ene-1-carboxylate + CO2 [RHEA:25593]
Step 6 of 7: 1,4-dihydroxy-2-naphthoyl-CoA synthase (EC 4.1.3.36). Genes: menB (MPHL21000_02530, A0A5N5VD86)
  2-succinylbenzoyl-CoA + H(+) = 1,4-dihydroxy-2-naphthoyl-CoA + H2O [RHEA:26562]
